# A6KDR6
Organism: Rattus norvegicus (translated from human by orthology)
Identifier: A6KDR6

Regulation collected from pathway and interaction resources:
1. E2f4 regulates transcription of A6KDR6 [HTRIdb; PMID 17531812]
2. Binding partners, no direction known: Hmbox1 [HuRI, IntAct; PMID 25416956, 32296183]; Pus10 [HINT, HuRI, IntAct; PMID 33961781, 32296183]